L-proline biosynthesis in Pseudomonas indica

Class: Amino-acid biosynthesis. Proteins placed by automatic annotation (unreviewed entries).

Sub-pathway: L-glutamate 5-semialdehyde from L-glutamate
Step 1 of 2: glutamate 5-kinase (EC 2.7.2.11). Genes: proB (SAMN05216186_106228, A0A1G9BEA8)
  L-glutamate + ATP = L-glutamyl 5-phosphate + ADP [RHEA:14877]
Step 2 of 2: glutamate-5-semialdehyde dehydrogenase (EC 1.2.1.41). Genes: proA (SAMN05216186_10643, A0A1G9AVY9)
  L-glutamate 5-semialdehyde + phosphate + NADP(+) = L-glutamyl 5-phosphate + NADPH + H(+) [RHEA:19541]

Sub-pathway: L-proline from L-glutamate 5-semialdehyde
Step 1 of 1: pyrroline-5-carboxylate reductase (EC 1.5.1.2). Genes: proC (SAMN05216186_11737, A0A1G9ILL5)
  L-proline + NADP(+) = (S)-1-pyrroline-5-carboxylate + NADPH + 2 H(+) [RHEA:14109]
  L-proline + NAD(+) = (S)-1-pyrroline-5-carboxylate + NADH + 2 H(+) [RHEA:14105]
